# Pentose phosphate pathway - Fulvivirga ligni
KEGG pathway flw00030
Organism: Fulvivirga ligni (Prokaryotes > Bacteria > Bacteroidota > Fulvivirga)
Genes are placed on KEGG's reference pathway by orthology. The organism may not use every step.
Class: Metabolism > Carbohydrate metabolism

The pentose phosphate pathway is a process of glucose turnover that produces NADPH as reducing equivalents and pentoses as essential parts of nucleotides. There are two different phases in the pathway. One is irreversible oxidative phase in which glucose-6P is converted to ribulose-5P by oxidative decarboxylation, and NADPH is generated. The other is reversible non-oxidative phase in which phosphorylated sugars are interconverted to generate xylulose-5P, ribulose-5P, and ribose-5P. Phosphoribosyl pyrophosphate (PRPP) formed from ribose-5P is an activated compound used in the biosynthesis of histidine and purine/pyrimidine nucleotides. This pathway map also shows the Entner-Doudoroff pathway where 6-P-gluconate is dehydrated and then cleaved into pyruvate and glyceraldehyde-3P.

Pentose phosphate pathway (Pentose phosphate cycle) (module M00004, complete in this genome):
1. beta-D-Glucose 6-phosphate => D-Glucono-1,5-lactone 6-phosphate. beta-D-Glucose 6-phosphate + NADP+ <=> D-Glucono-1,5-lactone 6-phosphate + NADPH + H+ (R02736, EC 1.1.1.363, 1.1.1.49). Catalysed by glucose-6-phosphate 1-dehydrogenase: zwf (LVD16_23255). Alternatively: beta-D-Glucose 6-phosphate + NAD+ <=> D-Glucono-1,5-lactone 6-phosphate + NADH + H+ (R10907, EC 1.1.1.363). Catalysed by glucose-6-phosphate 1-dehydrogenase: zwf.
2. D-Glucono-1,5-lactone 6-phosphate => 6-Phospho-D-gluconate. D-Glucono-1,5-lactone 6-phosphate + H2O <=> 6-Phospho-D-gluconate (R02035, EC 3.1.1.31). Catalysed by 6-phosphogluconolactonase: pgl (LVD16_23260); 6-phosphogluconolactonase: LVD16_20015.
3. 6-Phospho-D-gluconate => D-Ribulose 5-phosphate. 6-Phospho-D-gluconate + NADP+ <=> D-Ribulose 5-phosphate + CO2 + NADPH + H+ (R01528, EC 1.1.1.44). Catalysed by 6-phosphogluconate dehydrogenase: gndA (LVD16_23250). Alternatively: 6-Phospho-D-gluconate + NAD+ <=> D-Ribulose 5-phosphate + CO2 + NADH + H+ (R10221, EC 1.1.1.343). Catalysed by 6-phosphogluconate dehydrogenase: gndA.
4. D-Ribulose 5-phosphate <=> D-Xylulose 5-phosphate (R01529, EC 5.1.3.1). Catalysed by ribulose-phosphate 3-epimerase: rpe (LVD16_16165).
5. From the product of step 3: D-Ribulose 5-phosphate <=> D-Ribose 5-phosphate. D-Ribose 5-phosphate <=> D-Ribulose 5-phosphate (R01056, EC 5.3.1.6). Catalysed by ribose 5-phosphate isomerase B: LVD16_23245.
6. D-Ribose 5-phosphate + D-Xylulose 5-phosphate <=> Sedoheptulose 7-phosphate + D-Glyceraldehyde 3-phosphate. Sedoheptulose 7-phosphate + D-Glyceraldehyde 3-phosphate <=> D-Ribose 5-phosphate + D-Xylulose 5-phosphate (R01641, EC 2.2.1.1). Catalysed by transketolase: LVD16_11535, LVD16_23410.
7. Sedoheptulose 7-phosphate + D-Glyceraldehyde 3-phosphate <=> D-Erythrose 4-phosphate + D-Fructose 6-phosphate (R08575, EC 2.2.1.2). Catalysed by transaldolase: fsa (LVD16_22645).
8. D-Erythrose 4-phosphate + D-Xylulose 5-phosphate <=> D-Fructose 6-phosphate + D-Glyceraldehyde 3-phosphate. D-Fructose 6-phosphate + D-Glyceraldehyde 3-phosphate <=> D-Erythrose 4-phosphate + D-Xylulose 5-phosphate (R01067, EC 2.2.1.1). Catalysed by transketolase: LVD16_11535, LVD16_23410.
9. D-Fructose 6-phosphate <=> alpha-D-Glucose 6-phosphate. alpha-D-Glucose 6-phosphate <=> D-Fructose 6-phosphate (R13199, EC 5.3.1.9). Catalysed by glucose-6-phosphate isomerase: pgi (LVD16_13960).
10. alpha-D-Glucose 6-phosphate <=> beta-D-Glucose 6-phosphate (R02739, EC 5.3.1.9). Catalysed by glucose-6-phosphate isomerase: pgi.

Formaldehyde assimilation, ribulose monophosphate pathway (module M00345, partly present):
1. D-Ribulose 5-phosphate + Formaldehyde <=> D-arabino-Hex-3-ulose 6-phosphate. Reaction R05338. No gene is listed for this step.
2. D-arabino-Hex-3-ulose 6-phosphate <=> D-Fructose 6-phosphate. Reaction R05339. No gene is listed for this step.
3. D-Fructose 6-phosphate => D-Fructose 1,6-bisphosphate. ATP + D-Fructose 6-phosphate <=> ADP + D-Fructose 1,6-bisphosphate (R00756, EC 2.7.1.11). Catalysed by 6-phosphofructokinase 1: pfkA (LVD16_18285); ATP-dependent phosphofructokinase / diphosphate-dependent phosphofructokinase: LVD16_03825.
4. D-Fructose 1,6-bisphosphate <=> D-Glyceraldehyde 3-phosphate. D-Fructose 1,6-bisphosphate <=> Glycerone phosphate + D-Glyceraldehyde 3-phosphate (R01068, EC 4.1.2.13). Catalysed by fructose-bisphosphate aldolase, class II: fbaA (LVD16_05515).

Further reactions:
2-Dehydro-3-deoxy-6-phospho-D-gluconate <=> D-Glyceraldehyde 3-phosphate + Pyruvate (R05605, EC 4.1.2.14). Catalysed by 2-dehydro-3-deoxyphosphogluconate aldolase / (4S)-4-hydroxy-2-oxoglutarate aldolase: LVD16_09185.
D-Ribose 5-phosphate <=> 5-Phospho-alpha-D-ribose 1-diphosphate. ATP + D-Ribose 5-phosphate <=> AMP + 5-Phospho-alpha-D-ribose 1-diphosphate (R01049, EC 2.7.6.1). Catalysed by ribose-phosphate pyrophosphokinase: prs (LVD16_07860), LVD16_09775.
2-Dehydro-3-deoxy-D-gluconate => 2-Dehydro-3-deoxy-6-phospho-D-gluconate. ATP + 2-Dehydro-3-deoxy-D-gluconate <=> ADP + 2-Dehydro-3-deoxy-6-phospho-D-gluconate (R01541, EC 2.7.1.45). Catalysed by 2-dehydro-3-deoxygluconokinase: LVD16_09190.
D-Glyceraldehyde 3-phosphate => 3-Phospho-D-glycerate. D-Glyceraldehyde 3-phosphate + NADP+ + H2O <=> 3-Phospho-D-glycerate + NADPH + H+ (R01058, EC 1.2.1.9). Catalysed by glyceraldehyde-3-phosphate dehydrogenase (NADP+): LVD16_12165.
D-Fructose 6-phosphate <=> D-Fructose 1,6-bisphosphate. Diphosphate + D-Fructose 6-phosphate <=> Orthophosphate + D-Fructose 1,6-bisphosphate (R00764, EC 2.7.1.90). Catalysed by ATP-dependent phosphofructokinase / diphosphate-dependent phosphofructokinase: LVD16_03825.
D-Fructose 1,6-bisphosphate => D-Fructose 6-phosphate. D-Fructose 1,6-bisphosphate + H2O <=> D-Fructose 6-phosphate + Orthophosphate (R00762, EC 3.1.3.11). Catalysed by fructose-1,6-bisphosphatase I: fbp (LVD16_07570).
alpha-D-Glucose 6-phosphate <=> beta-D-Fructose 6-phosphate (R02740, EC 5.3.1.9). Catalysed by glucose-6-phosphate isomerase: pgi.
D-Gluconic acid => 6-Phospho-D-gluconate. ATP + D-Gluconic acid <=> ADP + 6-Phospho-D-gluconate (R01737, EC 2.7.1.12). Catalysed by gluconokinase: LVD16_20330.
D-Glucono-1,5-lactone => D-Gluconic acid. D-Glucono-1,5-lactone + H2O <=> D-Gluconic acid (R01519, EC 3.1.1.17). Catalysed by gluconolactonase: LVD16_10005.
beta-D-Glucose <=> D-Glucono-1,5-lactone. beta-D-Glucose + NAD+ <=> D-Glucono-1,5-lactone + NADH + H+ (R01520, EC 1.1.1.47). Catalysed by glucose 1-dehydrogenase: LVD16_21210.
beta-D-Glucose <=> D-Glucono-1,5-lactone. beta-D-Glucose + NADP+ <=> D-Glucono-1,5-lactone + NADPH + H+ (R01521, EC 1.1.1.47). Catalysed by glucose 1-dehydrogenase: LVD16_21210.
2-Deoxy-D-ribose 5-phosphate <=> D-Glyceraldehyde 3-phosphate. 2-Deoxy-D-ribose 5-phosphate <=> D-Glyceraldehyde 3-phosphate + Acetaldehyde (R01066, EC 4.1.2.4). Catalysed by deoxyribose-phosphate aldolase: deoC (LVD16_05795).

Other genes on the map:
rpiB (LVD16_05850): ribose 5-phosphate isomerase

Modules complete in this genome:
Pentose phosphate pathway (Pentose phosphate cycle) (M00004)
PRPP biosynthesis, ribose-5P => PRPP (M00005)
Pentose phosphate pathway, oxidative phase, glucose-6P => ribulose-5P (M00006)
Pentose phosphate pathway, non-oxidative phase, fructose-6P => ribose-5P (M00007)
Galacturonate degradation, bacteria, galacturonate => pyruvate + glyceraldehyde-3P (M00631)
